Tespa1
Organism: Mus musculus (translated from human by orthology)
Identifier: Q3U132
Protein name: Protein TESPA1

Regulation collected from pathway and interaction resources:
1. Foxp3 (Forkhead box protein P3) regulates transcription of Tespa1 [HTRIdb; PMID 20554955]